Organism: Xanthomonas oryzae pv. oryzae PXO99A, genome GCF_000019585.2 (Gammaproteobacteria); 6 of 8 orthologous groups of one pathway present.

- UbiE, Ubiquinone/menaquinone biosynthesis C-methylase UbiE/MenG (COG2226): PXO_RS01030 (WP_011257202.1, 294 aa), PXO_RS04085 (WP_027703342.1, 253 aa), PXO_RS04965 (WP_012444205.1, 261 aa), PXO_RS07680 (WP_011408908.1, 232 aa), PXO_RS11070 (WP_161798563.1, 255 aa), PXO_RS13395 (WP_011258786.1, 331 aa), PXO_RS20410 (WP_012446015.1, 261 aa), PXO_RS27050 (WP_229002800.1, 103 aa)
- BioF, 7-keto-8-aminopelargonate synthetase (COG0156; EC 2.3.1.47): PXO_RS19985 (WP_011260125.1, 402 aa), PXO_RS22505 (WP_027704113.1, 457 aa)
  6-carboxyhexanoyl-[ACP] + L-alanine + H(+) = (8S)-8-amino-7-oxononanoate + holo-[ACP] + CO2
- BioA, Adenosylmethionine-8-amino-7-oxononanoate aminotransferase (COG0161; EC 2.6.1.62): PXO_RS08740 (WP_012444660.1, 450 aa), PXO_RS14780 (WP_011258541.1, 472 aa)
  (8S)-8-amino-7-oxononanoate + S-adenosyl-L-methionine = S-adenosyl-4-methylsulfanyl-2-oxobutanoate + (7R,8S)-7,8-diammoniononanoate
- BioD, Dethiobiotin synthetase (COG0132; EC 6.3.3.3): PXO_RS21215 (WP_011407597.1, 224 aa)
  (7R,8S)-7,8-diammoniononanoate + CO2 + ATP = (4R,5S)-dethiobiotin + ADP + phosphate + 3 H(+)
- BioB, Biotin synthase (COG0502; EC 2.8.1.6): PXO_RS22510 (WP_011257387.1, 344 aa)
  (4R,5S)-dethiobiotin + (sulfur carrier)-SH + 2 reduced [2Fe-2S]-[ferredoxin] + 2 S-adenosyl-L-methionine = (sulfur carrier)-H + biotin + 2 5'-deoxyadenosine + 2 L-methionine + 2 oxidized [2Fe-2S]-[ferredoxin]
- BirA2, Biotin-protein ligase (COG0340; EC 6.3.4.15): PXO_RS22665 (WP_012446310.1, 338 aa)
  biotin + L-lysyl-[protein] + ATP = N(6)-biotinyl-L-lysyl-[protein] + AMP + diphosphate + H(+)
Not found in this genome: CypX (COG2124), BioW (COG1424)

Pathway or system: Biotin biosynthesis.
